Nutrient uptake > metal homeostasis > iron > regulation > iron uptake regulator (FIT)
Triticum aestivum, MapMan bin assignment (PLAZA 5.0)

Identifier: 25.4.2.1.5
Parent bin: Nutrient uptake > metal homeostasis > iron > regulation

Genes assigned to this bin (3):
- LOC123049327 (transcription factor BHLH156)
- LOC123185419 (transcription factor BHLH156)
- LOC123041329 (transcription factor BHLH156)
